leucopelargonidin and leucocyanidin biosynthesis

Organism: Glycine max
Source: SoyCyc table of 20230103 (computationally predicted pathway/genome database)

Reaction steps:
1. (+)-dihydrokaempferol + NADPH + dioxygen => (+)-taxifolin + NADP+ + H2O (EC 1.14.13.21; RXN-525)
   no enzyme is linked to this step in the database
2. (2S)-eriodictyol + dioxygen + 2-oxoglutarate => (+)-taxifolin + CO2 + succinate (EC 1.14.11.9; RXN-7775)
   no enzyme is linked to this step in the database
3. (+)-taxifolin + NADPH + 2 H+ => (2R,3S,4S)-leucocyanidin + NADP+ (EC 1.1.1.219; RXN-600)
   no enzyme is linked to this step in the database
   follows step 1
4. (+)-dihydrokaempferol + NADPH + H+ => (2R,3S,4S)-leucopelargonidin + NADP+ (EC 1.1.1.219; DIHYDROKAEMPFEROL-4-REDUCTASE-RXN)
   enzyme: dihydroflavanol 4-reductase, encoded by Glyma.06G265700, Glyma.14G072900, Glyma.14G072800, Glyma.14G072700, Glyma.11G110000, Glyma.15G125100, Glyma.12G215800, Glyma.12G137001, Glyma.02G158700, Glyma.17G173200, Glyma.17G252200

Genes (11): Glyma.06G265700, Glyma.14G072900, Glyma.14G072800, Glyma.14G072700, Glyma.11G110000, Glyma.15G125100, Glyma.12G215800, Glyma.12G137001, Glyma.02G158700, Glyma.17G173200, Glyma.17G252200

Identifier: PWY1F-823
Pathway class: Leucoanthocyanidin (flavan-3,4-diols) Biosynthesis
Linked pathways: proanthocyanidins biosynthesis from flavanols -> anthocyanin biosynthesis; (2R,3S,4S)-leucocyanidin -> proanthocyanidins biosynthesis from flavanols -> anthocyanin biosynthesis; (2R,3S,4S)-leucopelargonidin -> proanthocyanidins biosynthesis from flavanols -> anthocyanin biosynthesis; (+)-dihydrokaempferol -> flavonoid biosynthesis; (2S)-naringenin -> flavonoid biosynthesis
Evidence in the reference record: experimental
References: PMID 12828368, 12435592, 15720617, 11402179, 11287230, 10504566, 10536025, 8223617, 8685272, 11030432

Summary (from the reference record of this pathway):
General background: Leucoanthocyanidins such as leucopelargonidin and leucocyanidin are colorless intermediates in the biosynthetic course to build up the corresponding colored anthocyanins (anthocyanin biosynthesis) [PMID 12828368]. Leucoanthocyanidins are compounds at a branch-point embedded in that metabolic sequence. They either can be oxidized to form anthocyanins or can be reduced to serve as precursors for catechins and proanthocyanins (proanthocyanidins biosynthesis from flavanols) [PMID 12435592] [PMID 15720617]. As such leucoanthocyanidins represent an important regulatory point to feed a range of flavonoid subclasses of diverse biological properties [PMID 11402179]. Flavonoids are extensively modified by a number of reactions such as hydroxylation, methylation, glycosylation and acylation. The hydroxylation of the flavonoid B-ring at the 3',4' or 5' position leads to a variety of flavonoids contributing to different colors of flowers and seeds [PMID 11287230]. The monohydroxylated leucopelargonidin and the dihydroxylated leucocyanidin give rise to anthocyanins adding red/pink colors to a broad variety of plants, including Arabidopsis thaliana [PMID 10504566] [PMID 10536025]. About the pathway: Leucopelargonidin and leucocyanidin derive from dihydrokaempferol and dihydroquercetin, respectively which, in turn are either formed by a Fe2+/oxoglutarate-dependent hydroxylation of naringenin to generate dihydrokaempferol and eriodictyol to make dihydroquercetin [PMID 8223617] [PMID 8685272] or a cytochrome P450-dependent monooxygenase (flavonoid 3'hydroxylase) which hydroxylates dihydrokaempferol to form dihydroquercetin [PMID 11030432]. The discernible step in the biosynthetic route towards leucoanthocyanidins is the stereospecific reduction of (2R,3R)-dihydroflavonols carried out by dihydroflavonol 4-reductase. The enzyme exhibits a pronounced substrate specificity which determines a visible pattern of anthocyanins, catechins and proanthocyanidins indicative for certain species [PMID 12435592]. The lack of the B-ring modifying enzyme flavonoid 3',5'-hydroxylase catalyzing the formation of 3',4',5'-pentahydroxylated compounds and derivatives thereof (e.g. dihydromyricetin) in Arabidopsis [PMID 10536025] prevents the biosynthesis of the glucosylated anthocyanidins delphinidin, petunidin and malvidin, contributing to the blue/violet colors in plants (compare leucodelphinidin biosynthesis).
